Ubiquinone biosynthesis in Neolamprologus brichardi

Class: Cofactor biosynthesis. Proteins placed by automatic annotation (unreviewed entries).

Member: 2-methoxy-6-polyprenyl-1,4-benzoquinol methylase (EC 2.1.1.201). Genes: COQ5 (A0A3Q4HBH4)
  a 2-methoxy-6-(all-trans-polyprenyl)benzene-1,4-diol + S-adenosyl-L-methionine = a 5-methoxy-2-methyl-3-(all-trans-polyprenyl)benzene-1,4-diol + S-adenosyl-L-homocysteine + H(+) [RHEA:28286]
Member: 3-demethylubiquinol 3-O-methyltransferase (EC 2.1.1.64); polyprenyldihydroxybenzoate methyltransferase (EC 2.1.1.114). Genes: COQ3 (A0A3Q4MGH3)
  a 3-demethylubiquinol + S-adenosyl-L-methionine = a ubiquinol + S-adenosyl-L-homocysteine + H(+) [RHEA:44380]
  a 3-demethylubiquinone + S-adenosyl-L-methionine = a ubiquinone + S-adenosyl-L-homocysteine [RHEA:81215]
  a 3,4-dihydroxy-5-(all-trans-polyprenyl)benzoate + S-adenosyl-L-methionine = a 4-hydroxy-3-methoxy-5-(all-trans-polyprenyl)benzoate + S-adenosyl-L-homocysteine + H(+) [RHEA:44452]
Member: 4-hydroxybenzoate polyprenyltransferase (EC 2.5.1.39). Genes: COQ2 (A0A3Q4IED2)
  an all-trans-polyprenyl diphosphate + 4-hydroxybenzoate = a 4-hydroxy-3-(all-trans-polyprenyl)benzoate + diphosphate [RHEA:44504]
  all-trans-decaprenyl diphosphate + 4-hydroxybenzoate = 4-hydroxy-3-(all-trans-decaprenyl)benzoate + diphosphate [RHEA:44564]
  all-trans-nonaprenyl diphosphate + 4-hydroxybenzoate = 4-hydroxy-3-(all-trans-nonaprenyl)benzoate + diphosphate [RHEA:17709]
Member: 4-hydroxybenzoate polyprenyltransferase (EC 2.5.1.39). Genes: ENSNBRG00000021744.1 (A0A3Q4IC40)
  all-trans-decaprenyl diphosphate + 4-hydroxybenzoate = 4-hydroxy-3-(all-trans-decaprenyl)benzoate + diphosphate [RHEA:44564]
  menadiol + (2E,6E,10E)-geranylgeranyl diphosphate = menaquinol-4 + diphosphate [RHEA:74083]
Member: 4-hydroxy-3-methoxy-5-polyprenylbenzoate decarboxylase (EC 4.1.1.130). Genes: COQ4 (A0A3Q4GGZ6)
  a 4-hydroxy-3-methoxy-5-(all-trans-polyprenyl)benzoate + H(+) = a 2-methoxy-6-(all-trans-polyprenyl)phenol + CO2 [RHEA:81179]
Member: 4-hydroxy-3-polyprenylbenzoate 5-hydroxylase (EC 1.14.15.45); 2-methoxy-6-polyprenylphenol 4-hydroxylase (EC 1.14.15.46). Genes: COQ6 (A0A3Q4GSA9)
  a 4-hydroxy-3-(all-trans-polyprenyl)benzoate + 2 reduced [2Fe-2S]-[ferredoxin] + O2 + 2 H(+) = a 3,4-dihydroxy-5-(all-trans-polyprenyl)benzoate + 2 oxidized [2Fe-2S]-[ferredoxin] + H2O [RHEA:81195]
  a 2-methoxy-6-(all-trans-polyprenyl)phenol + 2 reduced [2Fe-2S]-[ferredoxin] + O2 + 2 H(+) = a 2-methoxy-6-(all-trans-polyprenyl)benzene-1,4-diol + 2 oxidized [2Fe-2S]-[ferredoxin] + H2O [RHEA:81183]
Other members. Genes: ENSNBRG00000004119.1 (A0A3Q4GP70), COQ8A (A0A3Q4I015)
